Oxidoreductases: acting on the CH-NH group of donors (EC 1.5) in the metabolic network rhea_COXBU of Coxiella burnetii (strain RSA 493 / Nine Mile phase I)

- methylenetetrahydrofolate dehydrogenase (NADP(+)): (6R)-5,10-methylene-5,6,7,8-tetrahydrofolate + NADP(+) <=> (6R)-5,10-methenyltetrahydrofolate + NADPH [generic compartment 1]. Genes: folD. EC 1.5.1.5
